Folate Metabolism in Deinococcus soli Cha et al 2016 N5
Subsystem of EMBL GEMs Deinococcus soli Cha et al 2016 N5, a genome-scale metabolic model of Deinococcus soli Cha et al 2016 N5. It holds 10 reactions and 6 genes.
The model file names no subsystems; reactions are grouped by the subsystem or pathway that their identifiers have in BiGG, VMH, KEGG or MetaCyc, so a group may be only a fragment of its pathway.

1. Folate reductase, EC 1.5.1.3
   NADPH + Folate → 7,8-Dihydrofolate + NADP+  (cytosol)
   Genes: WP_046843733.1

2. Glycolaldehyde dehydrogenase, EC 1.2.1.21
   Glycolaldehyde + H2O + NAD+ → Glycolate + 2 H+ + NADH  (cytosol)

3. 2-amino-4-hydroxy-6-hydroxymethyldihydropteridine diphosphokinase
   ATP + 2 Amino 4 hydroxy 6 hydroxymethyl 7 8 dihydropteridine → AMP + H+ + 2 Amino 4 hydroxy 6 hydroxymethyl 7 8 dihydropteridine diphosphate  (cytosol)
   Genes: WP_046844116.1

4. Dihydropteroate synthase, EC 2.5.1.15
   4-Aminobenzoate + 2 Amino 4 hydroxy 6 hydroxymethyl 7 8 dihydropteridine diphosphate → Dihydropteroate + Diphosphate  (cytosol)
   Genes: WP_046844116.1 or WP_081424706.1

5. Methylenetetrahydrofolate dehydrogenase (NADP), EC 1.5.1.5
   5,10-Methylenetetrahydrofolate + NADP+ ⇌ 5,10-Methenyltetrahydrofolate + NADPH  (cytosol)
   Genes: WP_046842497.1 or WP_046842681.1

6. Methenyltetrahydrofolate cyclohydrolase, EC 3.5.4.9
   H2O + 5,10-Methenyltetrahydrofolate ⇌ 10-Formyltetrahydrofolate + H+  (cytosol)
   Genes: WP_046842497.1 or WP_046842681.1

7. Formyltetrahydrofolate deformylase, EC 3.5.1.10
   10-Formyltetrahydrofolate + H2O → Formate + H+ + 5,6,7,8-Tetrahydrofolate  (cytosol)
   Genes: WP_046844641.1

8. Formate-tetrahydrofolate ligase, EC 6.3.4.3
   ATP + Formate + 5,6,7,8-Tetrahydrofolate → 10-Formyltetrahydrofolate + ADP + Phosphate  (cytosol)

9. Methylenetetrahydrofolate dehydrogenase  NAD, EC 1.5.1.15
   5,10-Methylenetetrahydrofolate + NAD+ → 5,10-Methenyltetrahydrofolate + NADH  (cytosol)
   Genes: WP_046842497.1 or WP_046842681.1

10. 5,10-methylenetetrahydrofolate reductase (NADH), EC 1.5.1.20
   H+ + 5,10-Methylenetetrahydrofolate + NADH → 5-Methyltetrahydrofolate + NAD+  (cytosol)